RNA polymerase in Aquaspirillum LM1

Genome GCF_002002905.1 (Betaproteobacteria); 8 of 16 orthologous groups present.

- RpoA, DNA-directed RNA polymerase, alpha subunit/40 kD subunit (COG0202): BXU06_RS01125 (WP_077296118.1, 328 aa)
- RpoB, DNA-directed RNA polymerase, beta subunit/140 kD subunit (COG0085): BXU06_RS00960 (WP_077296087.1, 1370 aa)
- RpoC, DNA-directed RNA polymerase, beta' subunit/160 kD subunit (COG0086): BXU06_RS00965 (WP_077296088.1, 1398 aa)
- RpoD, DNA-directed RNA polymerase, sigma subunit (sigma70/sigma32) (COG0568): BXU06_RS00865 (WP_077296072.1, 284 aa), BXU06_RS02225 (WP_077296407.1, 641 aa), BXU06_RS11835 (WP_077299775.1, 319 aa)
- RpoE, DNA-directed RNA polymerase specialized sigma subunit, sigma24 family (COG1595): BXU06_RS04480 (WP_077297217.1, 199 aa), BXU06_RS08320 (WP_077298581.1, 201 aa), BXU06_RS14510 (WP_077301150.1, 194 aa), BXU06_RS14960 (WP_216352494.1, 194 aa)
- RpoN, DNA-directed RNA polymerase specialized sigma subunit, sigma54 homolog (COG1508): BXU06_RS01715 (WP_077296239.1, 475 aa)
- RpoZ, DNA-directed RNA polymerase, subunit K/omega (COG1758): BXU06_RS02025 (WP_077296334.1, 68 aa)
- FliA, DNA-directed RNA polymerase specialized sigma subunit (COG1191): BXU06_RS08040 (WP_077298488.1, 246 aa)
Not found in this genome: RpoE (COG3343), RpoEps (COG5503), RpoF (COG1460), RPB5 (COG2012), RPB7 (COG1095), RPB9 (COG1594), RPB11 (COG1761), RPC10 (COG1996)
